Pathway: Galactose metabolism - Halorarum salinum
KEGG pathway halu00052
Organism: Halorarum salinum (Prokaryotes > Archaea > Methanobacteriota > Halorarum)
Genes are placed on KEGG's reference pathway by orthology. The organism may not use every step.
Only part of this genome's gene assignments is listed here.
Class: Metabolism > Carbohydrate metabolism

Reactions
* UDP-alpha-D-galactose <=> UDP-glucose. UDP-glucose <=> UDP-alpha-D-galactose (R00291, EC 5.1.3.2). Catalysed by UDP-glucose 4-epimerase: HUG12_10575, HUG12_11625, HUG12_21325.
* D-Galactonate => 2-Dehydro-3-deoxy-D-galactonate. D-Galactonate <=> 2-Dehydro-3-deoxy-D-galactonate + H2O (R03033, EC 4.2.1.6). Catalysed by galactonate dehydratase: dgoD (HUG12_08575), dgoD (HUG12_12125).
* alpha-D-Glucose <=> alpha-D-Glucose 6-phosphate. ATP + alpha-D-Glucose <=> ADP + alpha-D-Glucose 6-phosphate (R01786, EC 2.7.1.2). Catalysed by glucokinase: HUG12_19620.
* D-Glucose 1-phosphate <=> alpha-D-Glucose 6-phosphate (R00959, EC 5.4.2.2). Catalysed by phosphomannomutase / phosphoglucomutase: glmM (HUG12_03405).
